Glycine biosynthesis in Nocardioides gansuensis

Class: Amino-acid biosynthesis. Proteins placed by automatic annotation (unreviewed entries).

Sub-pathway: glycine from L-serine
Step 1 of 1: glycine hydroxymethyltransferase (EC 2.1.2.1). Genes: glyA (DDE18_20270, A0A2T8F5C9), glyA (DDE18_15425, A0A2T8F8M4)
  (6R)-5,10-methylene-5,6,7,8-tetrahydrofolate + glycine + H2O = (6S)-5,6,7,8-tetrahydrofolate + L-serine [RHEA:15481]
